5-phospho-alpha-D-ribose 1-diphosphate biosynthesis in Acetanaerobacterium elongatum

Class: Metabolic intermediate biosynthesis. Proteins placed by automatic annotation (unreviewed entries).

Member: phosphopentomutase (EC 5.4.2.7). Genes: deoB (SAMN05192585_10846, A0A1G9XE04)
  2-deoxy-alpha-D-ribose 1-phosphate = 2-deoxy-D-ribose 5-phosphate [RHEA:27658]
  alpha-D-ribose 1-phosphate = D-ribose 5-phosphate [RHEA:18793]
